AMP biosynthesis via de novo pathway in Micropruina glycogenica

Class: Purine metabolism. Proteins placed by automatic annotation (unreviewed entries).

Sub-pathway: AMP from IMP
Step 1 of 2: adenylosuccinate synthase (EC 6.3.4.4). Genes: purA (MPLG2_0174, A0A2N9JCF3)
  IMP + L-aspartate + GTP = N(6)-(1,2-dicarboxyethyl)-AMP + GDP + phosphate + 2 H(+) [RHEA:15753]
Step 2 of 2: adenylosuccinate lyase (EC 4.3.2.2). Genes: MPLG2_0181 (A0A2N9JAM1)
  (2S)-2-[5-amino-1-(5-phospho-beta-D-ribosyl)imidazole-4-carboxamido]succinate = 5-amino-1-(5-phospho-beta-D-ribosyl)imidazole-4-carboxamide + fumarate [RHEA:23920]
  N(6)-(1,2-dicarboxyethyl)-AMP = fumarate + AMP [RHEA:16853]
